EMBL GEMs Methylomonas denitrificans FJG1: Anaplerotic Reactions
Organism: Methylomonas denitrificans FJG1
4 reactions and 4 genes.
The model file names no subsystems; reactions are grouped by the subsystem or pathway that their identifiers have in BiGG, VMH, KEGG or MetaCyc, so a group may be only a fragment of its pathway.

- L-Malate + Nicotinamide adenine dinucleotide -> CO2 + Nicotinamide adenine dinucleotide - reduced + Pyruvate in the cytosol. Malic enzyme (NAD) (EC 1.1.1.39), encoded by WP_036273284.1.
- H2O + Diphosphate -> H+ + 2 Phosphate in the cytosol. Inorganic diphosphatase (EC 3.6.1.1), encoded by WP_036277011.1 or WP_062329689.1.
- H2O + Inorganic triphosphate -> H+ + Phosphate + Diphosphate in the cytosol. Inorganic triphosphatase (EC 3.6.1.25), encoded by WP_036277011.1 or WP_062329689.1.
- CO2 + H2O + Phosphoenolpyruvate -> H+ + Oxaloacetate + Phosphate in the cytosol. Phosphoenolpyruvate carboxylase (EC 4.1.1.31), encoded by WP_052142106.1.

Genes: WP_036273284.1, WP_036277011.1, WP_062329689.1, WP_052142106.1